Organism: Urbifossiella limnaea ETA A1, genome GCF_007747215.1 (Planctomycetota); 14 of 15 orthologous groups of one pathway present.

- AccA, Acetyl-CoA carboxylase alpha subunit (COG0825; EC 6.4.1.2): ETAA1_RS15180 (WP_145239846.1, 317 aa)
  hydrogencarbonate + acetyl-CoA + ATP = malonyl-CoA + ADP + phosphate + H(+)
- AccB, Biotin carboxyl carrier protein (COG0511): ETAA1_RS03255 (WP_238389361.1, 164 aa)
- AccC, Biotin carboxylase (COG0439; EC 6.3.4.14): ETAA1_RS06810 (WP_145235473.1, 329 aa)
  N(6)-biotinyl-L-lysyl-[protein] + hydrogencarbonate + ATP = N(6)-carboxybiotinyl-L-lysyl-[protein] + ADP + phosphate + H(+)
- AccD, Acetyl-CoA carboxylase beta subunit (COG0777; EC 6.4.1.2): ETAA1_RS16710 (WP_145240392.1, 276 aa)
  hydrogencarbonate + acetyl-CoA + ATP = malonyl-CoA + ADP + phosphate + H(+)
- FabD, Malonyl CoA-acyl carrier protein transacylase (COG0331; EC 2.3.1.39): ETAA1_RS21875 (WP_145242263.1, 302 aa)
  holo-[ACP] + malonyl-CoA = malonyl-[ACP] + CoA
- FabH, 3-oxoacyl-[acyl-carrier-protein] synthase III (COG0332; EC 2.3.1.41;EC 2.3.1.180): ETAA1_RS12140 (WP_238389427.1, 339 aa), ETAA1_RS20120 (WP_145241610.1, 388 aa)
  a fatty acyl-[ACP] + malonyl-[ACP] + H(+) = a 3-oxoacyl-[ACP] + holo-[ACP] + CO2; malonyl-[ACP] + acetyl-CoA + H(+) = 3-oxobutanoyl-[ACP] + CO2 + CoA
- FabG, 3-oxoacyl-[acyl-carrier-protein] reductase (COG1028; EC 1.1.1.100): ETAA1_RS00570 (WP_145233367.1, 248 aa), ETAA1_RS02010 (WP_145233861.1, 250 aa), ETAA1_RS02530 (WP_145234023.1, 260 aa), ETAA1_RS03540 (WP_145234363.1, 260 aa), ETAA1_RS07770 (WP_145235956.1, 408 aa), ETAA1_RS09035 (WP_145236585.1, 251 aa), ETAA1_RS11410 (WP_145237817.1, 249 aa), ETAA1_RS11490 (WP_145237861.1, 268 aa), ETAA1_RS11525 (WP_145237872.1, 251 aa), ETAA1_RS14800 (WP_145239671.1, 2436 aa), ETAA1_RS16895 (WP_145240463.1, 264 aa), ETAA1_RS21950 (WP_145242289.1, 248 aa), ETAA1_RS23875 (WP_145243001.1, 252 aa), ETAA1_RS29405 (WP_145244170.1, 254 aa), ETAA1_RS29950 (WP_145244276.1, 254 aa), ETAA1_RS30580 (WP_145244384.1, 251 aa), ETAA1_RS31210 (WP_238389334.1, 244 aa), ETAA1_RS33495 (WP_145241614.1, 2153 aa)
  a (3R)-hydroxyacyl-[ACP] + NADP(+) = a 3-oxoacyl-[ACP] + NADPH + H(+)
- FabA, 3-hydroxymyristoyl/3-hydroxydecanoyl-[acyl carrier protein] dehydratase (COG0764; EC 4.2.1.59): ETAA1_RS20125 (WP_145241612.1, 2210 aa), ETAA1_RS22685 (WP_145242558.1, 167 aa), ETAA1_RS29945 (WP_145244275.1, 159 aa), ETAA1_RS29960 (WP_145244278.1, 163 aa)
  a (3R)-hydroxyacyl-[ACP] = a (2E)-enoyl-[ACP] + H2O
- FabI, Enoyl-[acyl-carrier-protein] reductase (COG0623; EC 1.3.1.9): ETAA1_RS29510 (WP_145244191.1, 293 aa)
  a 2,3-saturated acyl-[ACP] + NAD(+) = a (2E)-enoyl-[ACP] + NADH + H(+)
- FabB, 3-oxoacyl-[acyl-carrier-protein] synthase (COG0304; EC 2.3.1.41): ETAA1_RS21865 (WP_145242258.1, 416 aa), ETAA1_RS29965 (WP_145244279.1, 428 aa), ETAA1_RS29970 (WP_145244808.1, 429 aa), ETAA1_RS30960 (WP_145244451.1, 428 aa)
  a fatty acyl-[ACP] + malonyl-[ACP] + H(+) = a 3-oxoacyl-[ACP] + holo-[ACP] + CO2
- PaaJ, Acetyl-CoA acetyltransferase (COG0183; EC 2.3.1.9): ETAA1_RS21815 (WP_145242242.1, 390 aa)
  2 acetyl-CoA = acetoacetyl-CoA + CoA
- CaiD, Enoyl-CoA hydratase/carnithine racemase (COG1024; EC 4.2.1.17;EC 4.2.1.149): ETAA1_RS05670 (WP_145235102.1, 403 aa), ETAA1_RS06760 (WP_145235453.1, 284 aa), ETAA1_RS25540 (WP_145243323.1, 258 aa)
  (1) a 4-saturated-(3S)-3-hydroxyacyl-CoA = a (3E)-enoyl-CoA + H2O. (2) a (3S)-3-hydroxyacyl-CoA = a (2E)-enoyl-CoA + H2O; (R)-carnitinyl-CoA = crotonobetainyl-CoA + H2O
- CaiA, Acyl-CoA dehydrogenase (COG1960; EC 1.3.99.-): ETAA1_RS07435 (WP_145235784.1, 381 aa), ETAA1_RS23800 (WP_145242974.1, 595 aa)
- AcpP, Acyl carrier protein (COG0236): ETAA1_RS14800 (WP_145239671.1, 2436 aa), ETAA1_RS21870 (WP_145242260.1, 82 aa), ETAA1_RS26785 (WP_145243703.1, 876 aa), ETAA1_RS29955 (WP_145244277.1, 129 aa), ETAA1_RS30380 (WP_202920527.1, 2658 aa), ETAA1_RS30490 (WP_202920533.1, 97 aa), ETAA1_RS33495 (WP_145241614.1, 2153 aa)
Not found in this genome: FadB (COG1250)

Pathway or system: Fatty acids biosynthesis.
